DENND1C
Organism: Homo sapiens
Evidence: text mining, prediction, high-throughput screens or automatic expansion of pathway diagrams; not curated as such by hand
Identifier: Q8IV53
Protein name: DENN domain-containing protein 1C

Text-mined or predicted regulation:
Transcription factors without a cited paper, each regulates transcription of DENND1C: BATF, BCL11A, BCL3, CHD2, E2F6, EBF1, EP300, IRF4, JUND, MAX, MEF2A, MEF2C, MYC, NANOG, NFKB1, PAX5, POU2F2, RAD21, RFX5, RXRA, SMC3, SP1, SPI1, STAT3, TBP, TCF12, USF1, USF2, YY1, ZEB1 [ENCODE-distal]; CTCF [ENCODE-distal, JASPAR, PAZAR, DoRothEA confidence C]; EGR1, ETS1, TFAP2C [PAZAR, DoRothEA confidence D]; HNF4A [ENCODE-distal, HOCOMOCO, PAZAR, DoRothEA confidence C]

Intercellular roles and location: intracellular